Organism: Aphanothece sacrum FPU1. Proteins placed by automatic annotation (unreviewed entries).

Sub-pathway: GMP from XMP (L-Gln route)
Step 1 of 1: GMP synthase (glutamine-hydrolyzing) (EC 6.3.5.2). Genes: guaA (AsFPU1_3392, A0A401IL39)
  XMP + L-glutamine + ATP + H2O = GMP + L-glutamate + AMP + diphosphate + 2 H(+) [RHEA:11680]

Pathway: GMP biosynthesis (purine metabolism) in Aphanothece sacrum FPU1.
